A KEGG organism pathway
Organism: Tepidanaerobacter acetatoxydans Re1 (Prokaryotes > Bacteria > Clostridia > Tepidanaerobacter)
Genes are placed on KEGG's reference pathway by orthology. The organism may not use every step.
Only part of this genome's gene assignments is listed here.

Reactions:
  Aldehyde <=> Fatty acid. Aldehyde + NAD+ + H2O <=> Fatty acid + NADH + H+ (R00631, EC 1.2.1.3). Catalysed by aldehyde dehydrogenase (NAD+): aldB (TepiRe1_0142).

This pathway is Fatty acid degradation - Tepidanaerobacter acetatoxydans Re1.
KEGG pathway tae00071
Class: Metabolism > Lipid metabolism
